A KEGG organism pathway
Organism: Luminiphilus sp. nBUS_16 (Prokaryotes > Bacteria > other Gammaproteobacteria > Cellvibrionales)
Genes are placed on KEGG's reference pathway by orthology. The organism may not use every step.
Only part of this genome's gene assignments is listed here.

Reactions:
  Glycine => Ammonia. Glycine + Tetrahydrofolate + NAD+ <=> 5,10-Methylenetetrahydrofolate + Ammonia + CO2 + NADH + H+ (R01221, EC 1.4.1.27). Catalysed by glycine cleavage system T protein (aminomethyltransferase): gcvT (ACMAY6_01455).

Name of this pathway: Glyoxylate and dicarboxylate metabolism - Luminiphilus sp. nBUS_16
KEGG pathway lun00630
Class: Metabolism > Carbohydrate metabolism
